Organism: Streptomyces silvensis. Proteins placed by automatic annotation (unreviewed entries).

Sub-pathway: malonyl-CoA from acetyl-CoA
Step 1 of 1: acetyl-CoA carboxytransferase (EC 2.1.3.15). Genes: AT728_25350 (A0A0W7X634)
  N(6)-carboxybiotinyl-L-lysyl-[protein] + acetyl-CoA = N(6)-biotinyl-L-lysyl-[protein] + malonyl-CoA [RHEA:54728]

Pathway: malonyl-CoA biosynthesis (lipid metabolism) in Streptomyces silvensis.
